Protein modification > phosphorylation > protein kinase (Aurora)
Lotus japonicus, MapMan bin assignment (MapMan store resource 543)

Identifier: 18.4.7
Parent bin: Protein modification > phosphorylation

Genes assigned to this bin (2):
- lotjagi1g1v0409900
- lotjagi5g1v0076800
